Clusters of the STRING functional association network
Organism: Solanum tuberosum
Each line gives the genes, then the name.

M0ZPB5_SOLTU, M0ZS53_SOLTU, M0ZSB7_SOLTU, M0ZSB9_SOLTU, M0ZTG1_SOLTU, M0ZTG2_SOLTU, M0ZZD4_SOLTU, M1A3S2_SOLTU, M1ABV1_SOLTU, M1AEK6_SOLTU, M1APW0_SOLTU, M1B1C6_SOLTU, M1B1J2_SOLTU, M1B3B5_SOLTU, M1B3B7_SOLTU, M1B6Y4_SOLTU, M1B8W3_SOLTU, M1BB85_SOLTU, M1BIW3_SOLTU, M1BQI9_SOLTU, M1C0N3_SOLTU, M1C417_SOLTU, M1C418_SOLTU, M1C4D1_SOLTU, M1CAC6_SOLTU, M1CE38_SOLTU, M1CM59_SOLTU, M1CND1_SOLTU, M1CSZ0_SOLTU, M1CW28_SOLTU, M1CX95_SOLTU, M1D0I1_SOLTU, M1D0Q0_SOLTU, M1DAP8_SOLTU, M1DF35_SOLTU, M1DFD8_SOLTU, M1DGC7_SOLTU, M1DJG5_SOLTU, M1DKW8_SOLTU, M1DLW9_SOLTU, M1DRH6_SOLTU, M1DXK5_SOLTU, M1DYG1_SOLTU, M1DZ70_SOLTU, CAST_SOLTU -> Muscle contraction, and EF-hand, calcium binding motif
M0ZPB5_SOLTU, M0ZS53_SOLTU, M0ZSB7_SOLTU, M0ZSB9_SOLTU, M0ZTG2_SOLTU, M0ZZD4_SOLTU, M1A3S2_SOLTU, M1ABV1_SOLTU, M1AEK6_SOLTU, M1APW0_SOLTU, M1B1C6_SOLTU, M1B1J2_SOLTU, M1B3B5_SOLTU, M1B3B7_SOLTU, M1B6Y4_SOLTU, M1B8W3_SOLTU, M1BB85_SOLTU, M1BIW3_SOLTU, M1BQI9_SOLTU, M1C0N3_SOLTU, M1C417_SOLTU, M1C418_SOLTU, M1C4D1_SOLTU, M1CAC6_SOLTU, M1CE38_SOLTU, M1CM59_SOLTU, M1CND1_SOLTU, M1CSZ0_SOLTU, M1CW28_SOLTU, M1CX95_SOLTU, M1D0I1_SOLTU, M1D0Q0_SOLTU, M1DAP8_SOLTU, M1DF35_SOLTU, M1DJG5_SOLTU, M1DKW8_SOLTU, M1DLW9_SOLTU, M1DXK5_SOLTU, M1DZ70_SOLTU, CAST_SOLTU -> Muscle contraction, and EF-hand, calcium binding motif
M0ZPB5_SOLTU, M0ZS53_SOLTU, M0ZSB7_SOLTU, M0ZSB9_SOLTU, M1B1C6_SOLTU, M1B1J2_SOLTU, M1B3B5_SOLTU, M1B3B7_SOLTU, M1B6Y4_SOLTU, M1B8W3_SOLTU, M1BB85_SOLTU, M1BQI9_SOLTU, M1C0N3_SOLTU, M1C418_SOLTU, M1C4D1_SOLTU, M1CAC6_SOLTU, M1CE38_SOLTU, M1CSZ0_SOLTU, M1CW28_SOLTU, M1D0I1_SOLTU, M1D0Q0_SOLTU, M1DAP8_SOLTU, M1DF35_SOLTU, M1DJG5_SOLTU, M1DKW8_SOLTU, M1DLW9_SOLTU, M1DXK5_SOLTU, M1DZ70_SOLTU -> Muscle contraction, and EF-hand, calcium binding motif
M0ZS53_SOLTU, M0ZSB7_SOLTU, M0ZSB9_SOLTU, M1B1J2_SOLTU, M1B3B5_SOLTU, M1B3B7_SOLTU, M1B6Y4_SOLTU, M1B8W3_SOLTU, M1BQI9_SOLTU, M1C0N3_SOLTU, M1C4D1_SOLTU, M1CE38_SOLTU, M1CSZ0_SOLTU, M1CW28_SOLTU, M1D0I1_SOLTU, M1D0Q0_SOLTU, M1DF35_SOLTU, M1DJG5_SOLTU, M1DKW8_SOLTU, M1DLW9_SOLTU, M1DZ70_SOLTU -> Muscle contraction, and Regulation of nitric oxide metabolic process
M0ZS53_SOLTU, M0ZSB7_SOLTU, M1B3B5_SOLTU, M1B3B7_SOLTU, M1B6Y4_SOLTU, M1B8W3_SOLTU, M1BQI9_SOLTU, M1C0N3_SOLTU, M1C4D1_SOLTU, M1CSZ0_SOLTU, M1CW28_SOLTU, M1D0I1_SOLTU, M1DF35_SOLTU, M1DJG5_SOLTU, M1DLW9_SOLTU, M1DZ70_SOLTU -> Mixed, incl. Smooth Muscle Contraction, and Protein MAINTENANCE OF MERISTEMS-like
M1A333_SOLTU, M1B002_SOLTU, M1B2E4_SOLTU, M1B8V4_SOLTU, M1CC95_SOLTU -> Mixed, incl. Ribosomal protein L9, and 50S ribosomal protein uL4
M1B3B5_SOLTU, M1B3B7_SOLTU, M1B6Y4_SOLTU, M1BQI9_SOLTU, M1C0N3_SOLTU, M1CSZ0_SOLTU, M1CW28_SOLTU, M1DF35_SOLTU, M1DJG5_SOLTU, M1DLW9_SOLTU -> Smooth Muscle Contraction, and Protein MAINTENANCE OF MERISTEMS-like
M1B3B7_SOLTU, M1BQI9_SOLTU, M1CW28_SOLTU, M1DJG5_SOLTU, M1DLW9_SOLTU -> Smooth Muscle Contraction, and Protein MAINTENANCE OF MERISTEMS-like
M0ZTG2_SOLTU, M0ZZD4_SOLTU, M1A3S2_SOLTU, M1ABV1_SOLTU, M1AEK6_SOLTU, M1APW0_SOLTU, M1BIW3_SOLTU, M1C417_SOLTU, M1CM59_SOLTU, M1CND1_SOLTU, M1CX95_SOLTU, CAST_SOLTU -> EF-hand, calcium binding motif
M0ZTG2_SOLTU, M0ZZD4_SOLTU, M1A3S2_SOLTU, M1ABV1_SOLTU, M1C417_SOLTU -> EF-hand, calcium binding motif
M1A367_SOLTU, M1ASZ2_SOLTU, M1ASZ3_SOLTU, M1BD56_SOLTU, M1C286_SOLTU -> Mixed, incl. Spindle localization, and LEAF RUST 10 DISEASE-RESISTANCE LOCUS RECEPTOR-LIKE PROTEIN KINASE-like 1.1/1.2/1.3/1.4/1.5
M0ZY84_SOLTU, M1B535_SOLTU, rps4, M1CIB1_SOLTU, M1CWN2_SOLTU -> Mixed, incl. Ribosomal protein S4, bacterial-type, and Ribosomal protein S13/S18
M0ZH90_SOLTU, M1AYU2_SOLTU, M1BCB2_SOLTU, M1BQH8_SOLTU, M1BZQ5_SOLTU -> Enoyl-CoA hydratase/isomerase, and Myosin N-terminal SH3-like domain
M0ZHU6_SOLTU, M0ZXI5_SOLTU, M1AH86_SOLTU, M1AZV0_SOLTU, M1CJU9_SOLTU, M1CZI0_SOLTU -> Fusaric acid resistance protein-like, and LOTUS-like domain
M0ZPS2_SOLTU, M1B0A7_SOLTU, M1BZT6_SOLTU, M1C9T2_SOLTU, M1CKY7_SOLTU -> Transcription export complex 2, and This family contains the breast cancer tumour suppressor BRCA2-interacting protein DSS1 and its homologue SEM1, both of which are short acidic proteins. DSS1 has been shown to be a conserved component of the Rae1 mediated mRNA export pathway in ...
M0ZU61_SOLTU, M1B6P8_SOLTU, M1BZL7_SOLTU, M1BZL8_SOLTU, M1CG77_SOLTU -> Cation/H+ exchanger, CPA1 family, and Karyogamy
M0ZGC5_SOLTU, M0ZPU0_SOLTU, M0ZUL4_SOLTU, M0ZZV2_SOLTU, M1ABS0_SOLTU, M1AGD9_SOLTU, M1AGE0_SOLTU, M1AGF1_SOLTU, M1AIB8_SOLTU, M1AQF6_SOLTU, M1ASW9_SOLTU, M1ATZ2_SOLTU, M1BDY6_SOLTU, M1BFY5_SOLTU, M1BIN6_SOLTU, M1BN05_SOLTU, M1BSY7_SOLTU, M1BVH7_SOLTU, M1BVH8_SOLTU, M1C055_SOLTU, M1C8C9_SOLTU, M1CGH6_SOLTU, M1CHU1_SOLTU, M1CTF7_SOLTU, M1CUB0_SOLTU, M1CWV5_SOLTU, M1CWV7_SOLTU, M1D0Y6_SOLTU, M1D5X0_SOLTU, M1D8Z1_SOLTU, M1DDJ3_SOLTU, M1DF77_SOLTU, M1DQ63_SOLTU, M1DTV9_SOLTU, M1DZA7_SOLTU, AC58, AC71, AC85C, AC100 -> RHO GTPases Activate WASPs and WAVEs, and Actin family
M0ZGC5_SOLTU, M0ZPU0_SOLTU, M0ZUL4_SOLTU, M0ZZV2_SOLTU, M1ABS0_SOLTU, M1AGD9_SOLTU, M1AGE0_SOLTU, M1AGF1_SOLTU, M1AIB8_SOLTU, M1AQF6_SOLTU, M1ASW9_SOLTU, M1ATZ2_SOLTU, M1BDY6_SOLTU, M1BFY5_SOLTU, M1BIN6_SOLTU, M1BN05_SOLTU, M1BSY7_SOLTU, M1BVH7_SOLTU, M1BVH8_SOLTU, M1C055_SOLTU, M1C8C9_SOLTU, M1CGH6_SOLTU, M1CHU1_SOLTU, M1CTF7_SOLTU, M1CWV5_SOLTU, M1CWV7_SOLTU, M1D0Y6_SOLTU, M1D5X0_SOLTU, M1D8Z1_SOLTU, M1DDJ3_SOLTU, M1DF77_SOLTU, M1DQ63_SOLTU, M1DTV9_SOLTU, AC85C -> RHO GTPases Activate WASPs and WAVEs, and Actin family
M0ZGC5_SOLTU, M0ZPU0_SOLTU, M0ZUL4_SOLTU, M0ZZV2_SOLTU, M1ABS0_SOLTU, M1AGF1_SOLTU, M1AIB8_SOLTU, M1AQF6_SOLTU, M1ASW9_SOLTU, M1ATZ2_SOLTU, M1BDY6_SOLTU, M1BFY5_SOLTU, M1BIN6_SOLTU, M1BN05_SOLTU, M1BSY7_SOLTU, M1BVH8_SOLTU, M1C055_SOLTU, M1C8C9_SOLTU, M1CGH6_SOLTU, M1CHU1_SOLTU, M1CTF7_SOLTU, M1CWV5_SOLTU, M1CWV7_SOLTU, M1D0Y6_SOLTU, M1D5X0_SOLTU, M1D8Z1_SOLTU, M1DDJ3_SOLTU, M1DF77_SOLTU, M1DQ63_SOLTU -> RHO GTPases Activate WASPs and WAVEs, and Actin family
M0ZGC5_SOLTU, M0ZUL4_SOLTU, M0ZZV2_SOLTU, M1AGF1_SOLTU, M1AIB8_SOLTU, M1AQF6_SOLTU, M1ASW9_SOLTU, M1ATZ2_SOLTU, M1BDY6_SOLTU, M1BFY5_SOLTU, M1BIN6_SOLTU, M1BN05_SOLTU, M1BSY7_SOLTU, M1BVH8_SOLTU, M1C8C9_SOLTU, M1CGH6_SOLTU, M1CHU1_SOLTU, M1CTF7_SOLTU, M1D0Y6_SOLTU, M1D5X0_SOLTU, M1D8Z1_SOLTU, M1DDJ3_SOLTU -> RHO GTPases Activate WASPs and WAVEs, and Arp2/3 complex, 34 kD subunit p34-Arc
M0ZGC5_SOLTU, M0ZUL4_SOLTU, M0ZZV2_SOLTU, M1AGF1_SOLTU, M1AIB8_SOLTU, M1AQF6_SOLTU, M1ATZ2_SOLTU, M1BDY6_SOLTU, M1BFY5_SOLTU, M1BIN6_SOLTU, M1BN05_SOLTU, M1BSY7_SOLTU, M1C8C9_SOLTU, M1CGH6_SOLTU, M1CHU1_SOLTU, M1D0Y6_SOLTU, M1D5X0_SOLTU -> RHO GTPases Activate WASPs and WAVEs
M0ZUL4_SOLTU, M0ZZV2_SOLTU, M1AIB8_SOLTU, M1AQF6_SOLTU, M1BFY5_SOLTU, M1BIN6_SOLTU, M1BSY7_SOLTU, M1C8C9_SOLTU, M1CGH6_SOLTU, M1CHU1_SOLTU, M1D0Y6_SOLTU -> Arp2/3 complex-mediated actin nucleation
M0ZZV2_SOLTU, M1BSY7_SOLTU, M1CGH6_SOLTU, M1CHU1_SOLTU, M1D0Y6_SOLTU -> Arp2/3 complex-mediated actin nucleation
M0ZUL4_SOLTU, M1AIB8_SOLTU, M1BFY5_SOLTU, M1BIN6_SOLTU, M1C8C9_SOLTU -> Arp2/3 protein complex
RGP1, M0ZGS3_SOLTU, M0ZHB2_SOLTU, Actin-42, M0ZJA9_SOLTU, M0ZV99_SOLTU, Actin, M1A466_SOLTU, M1A6Q9_SOLTU, M1AHP7_SOLTU, M1ANE0_SOLTU, M1ANI8_SOLTU, M1ARB2_SOLTU, M1B3U8_SOLTU, M1BD69_SOLTU, M1BF23_SOLTU, M1BLC8_SOLTU, M1BNQ4_SOLTU, M1C0H9_SOLTU, M1C1E1_SOLTU, AC58-2, Actin-79, M1CAT7_SOLTU, M1CE12_SOLTU, M1CJS2_SOLTU, M1CNK8_SOLTU, M1CXK7_SOLTU, Pot82, M1D7P9_SOLTU, M1DDI0_SOLTU, M1DF86_SOLTU, M1DJN6_SOLTU, M1DPS6_SOLTU, AC97, AC101, StADF6 -> Actin-binding, and Actin, conserved site
RGP1, M0ZHB2_SOLTU, Actin-42, M0ZJA9_SOLTU, M0ZV99_SOLTU, Actin, M1A466_SOLTU, M1AHP7_SOLTU, M1ANE0_SOLTU, M1ANI8_SOLTU, M1ARB2_SOLTU, M1BD69_SOLTU, M1BF23_SOLTU, M1BLC8_SOLTU, M1BNQ4_SOLTU, M1C0H9_SOLTU, M1C1E1_SOLTU, AC58-2, Actin-79, M1CAT7_SOLTU, M1CE12_SOLTU, M1CJS2_SOLTU, M1CNK8_SOLTU, M1CXK7_SOLTU, Pot82, M1DDI0_SOLTU, M1DF86_SOLTU, AC101 -> Actin-binding, and Actin, conserved site
M0ZHB2_SOLTU, Actin-42, M0ZV99_SOLTU, Actin, M1AHP7_SOLTU, M1ANE0_SOLTU, M1ANI8_SOLTU, M1ARB2_SOLTU, M1BD69_SOLTU, M1BLC8_SOLTU, AC58-2, Actin-79, M1CE12_SOLTU, M1CJS2_SOLTU, M1CXK7_SOLTU, Pot82, M1DDI0_SOLTU, M1DF86_SOLTU, AC101 -> Actin-binding, and Actin, conserved site
M0ZV99_SOLTU, Actin, M1AHP7_SOLTU, M1ANI8_SOLTU, M1ARB2_SOLTU, M1BD69_SOLTU, AC58-2, Actin-79, M1CE12_SOLTU, M1CJS2_SOLTU, M1CXK7_SOLTU, Pot82, M1DF86_SOLTU -> Profilin, and ADF/Cofilin
M0ZV99_SOLTU, Actin, M1ANI8_SOLTU, M1BD69_SOLTU, Actin-79, M1CJS2_SOLTU, M1CXK7_SOLTU -> ADF/Cofilin, and Profilin
M1AHP7_SOLTU, M1ARB2_SOLTU, AC58-2, M1CE12_SOLTU, Pot82, M1DF86_SOLTU -> Profilin, and ADF/Cofilin
RGP1, M0ZJA9_SOLTU, M1A466_SOLTU, M1BF23_SOLTU, M1C1E1_SOLTU, M1CAT7_SOLTU -> Mixed, incl. Actin capping, and cAMP-mediated signaling
M0ZJY8_SOLTU, M0ZT77_SOLTU, M1A4Q8_SOLTU, M1ARB8_SOLTU, M1B7L7_SOLTU, M1BAF3_SOLTU, M1BC62_SOLTU, M1C6M4_SOLTU, M1CZE9_SOLTU, M1D2P7_SOLTU -> Mitochondrial small ribosomal subunit, and Ribosomal L25p family
M0ZGM2_SOLTU, M0ZHD3_SOLTU, M0ZN52_SOLTU, M0ZZX4_SOLTU, M1A6P2_SOLTU, M1A6Y3_SOLTU, M1AEJ6_SOLTU, M1AFQ7_SOLTU, M1AGI0_SOLTU, M1AK57_SOLTU, M1AKW7_SOLTU, M1AQ97_SOLTU, M1AVA7_SOLTU, M1AVA8_SOLTU, M1AVU2_SOLTU, M1B0X3_SOLTU, M1B176_SOLTU, M1B1L2_SOLTU, M1B1W6_SOLTU, M1B3H7_SOLTU, M1B3V0_SOLTU, M1B574_SOLTU, M1B707_SOLTU, M1B7P9_SOLTU, M1B9F0_SOLTU, M1BI76_SOLTU, M1BI78_SOLTU, M1BI95_SOLTU, M1BKU2_SOLTU, M1BM73_SOLTU, M1BNU3_SOLTU, M1BVC3_SOLTU, M1BXN4_SOLTU, M1BZU0_SOLTU, M1C2G2_SOLTU, M1C633_SOLTU, M1C7E1_SOLTU, M1C8H3_SOLTU, M1CA78_SOLTU, M1CAA0_SOLTU, M1CAA2_SOLTU, M1CAR8_SOLTU, M1CD33_SOLTU, M1CF37_SOLTU, M1CH63_SOLTU, M1CHU8_SOLTU, M1CLC3_SOLTU, M1CN93_SOLTU, M1CWQ8_SOLTU, M1CZL4_SOLTU, M1D058_SOLTU, M1D1D7_SOLTU, M1D2H8_SOLTU, M1D4M5_SOLTU, M1D6W0_SOLTU, M1D897_SOLTU -> Mixed, incl. Formin-like family, plant, and Small GTPase mediated signal transduction
M0ZGM2_SOLTU, M0ZHD3_SOLTU, M0ZN52_SOLTU, M0ZZX4_SOLTU, M1A6P2_SOLTU, M1A6Y3_SOLTU, M1AEJ6_SOLTU, M1AFQ7_SOLTU, M1AGI0_SOLTU, M1AK57_SOLTU, M1AQ97_SOLTU, M1AVA7_SOLTU, M1AVA8_SOLTU, M1AVU2_SOLTU, M1B0X3_SOLTU, M1B176_SOLTU, M1B1L2_SOLTU, M1B1W6_SOLTU, M1B3H7_SOLTU, M1B3V0_SOLTU, M1B574_SOLTU, M1B707_SOLTU, M1B7P9_SOLTU, M1B9F0_SOLTU, M1BI76_SOLTU, M1BI78_SOLTU, M1BI95_SOLTU, M1BKU2_SOLTU, M1BM73_SOLTU, M1BNU3_SOLTU, M1BVC3_SOLTU, M1BXN4_SOLTU, M1BZU0_SOLTU, M1C2G2_SOLTU, M1C633_SOLTU, M1C7E1_SOLTU, M1C8H3_SOLTU, M1CA78_SOLTU, M1CAA0_SOLTU, M1CAA2_SOLTU, M1CAR8_SOLTU, M1CD33_SOLTU, M1CLC3_SOLTU, M1CN93_SOLTU, M1CWQ8_SOLTU, M1CZL4_SOLTU, M1D058_SOLTU, M1D1D7_SOLTU, M1D4M5_SOLTU, M1D6W0_SOLTU, M1D897_SOLTU -> Mixed, incl. Small GTPase mediated signal transduction, and Formin-like family, plant
M0ZGM2_SOLTU, M0ZHD3_SOLTU, M0ZN52_SOLTU, M0ZZX4_SOLTU, M1A6P2_SOLTU, M1A6Y3_SOLTU, M1AEJ6_SOLTU, M1AFQ7_SOLTU, M1AGI0_SOLTU, M1AK57_SOLTU, M1AQ97_SOLTU, M1AVA7_SOLTU, M1AVA8_SOLTU, M1AVU2_SOLTU, M1B0X3_SOLTU, M1B176_SOLTU, M1B1L2_SOLTU, M1B3H7_SOLTU, M1B9F0_SOLTU, M1BI76_SOLTU, M1BI78_SOLTU, M1BI95_SOLTU, M1BM73_SOLTU, M1BNU3_SOLTU, M1BVC3_SOLTU, M1BXN4_SOLTU, M1BZU0_SOLTU, M1C2G2_SOLTU, M1C633_SOLTU, M1C7E1_SOLTU, M1C8H3_SOLTU, M1CA78_SOLTU, M1CAA0_SOLTU, M1CAA2_SOLTU, M1CAR8_SOLTU, M1CD33_SOLTU, M1CLC3_SOLTU, M1CN93_SOLTU, M1CWQ8_SOLTU, M1CZL4_SOLTU, M1D058_SOLTU, M1D1D7_SOLTU, M1D4M5_SOLTU, M1D897_SOLTU -> Mixed, incl. Small GTPase mediated signal transduction, and Formin Homology 2 Domain
M0ZGM2_SOLTU, M0ZHD3_SOLTU, M0ZN52_SOLTU, M0ZZX4_SOLTU, M1A6P2_SOLTU, M1A6Y3_SOLTU, M1AEJ6_SOLTU, M1AFQ7_SOLTU, M1AGI0_SOLTU, M1AK57_SOLTU, M1AQ97_SOLTU, M1AVA7_SOLTU, M1AVA8_SOLTU, M1B0X3_SOLTU, M1B176_SOLTU, M1B1L2_SOLTU, M1B3H7_SOLTU, M1B9F0_SOLTU, M1BI76_SOLTU, M1BI78_SOLTU, M1BI95_SOLTU, M1BM73_SOLTU, M1BVC3_SOLTU, M1BZU0_SOLTU, M1C2G2_SOLTU, M1C633_SOLTU, M1C7E1_SOLTU, M1C8H3_SOLTU, M1CAA0_SOLTU, M1CAA2_SOLTU, M1CAR8_SOLTU, M1CLC3_SOLTU, M1CN93_SOLTU, M1CWQ8_SOLTU, M1CZL4_SOLTU, M1D058_SOLTU, M1D1D7_SOLTU, M1D4M5_SOLTU, M1D897_SOLTU -> Mixed, incl. Small GTPase mediated signal transduction, and Classical arabinogalactan protein
M0ZGM2_SOLTU, M0ZHD3_SOLTU, M0ZN52_SOLTU, M0ZZX4_SOLTU, M1A6P2_SOLTU, M1A6Y3_SOLTU, M1AEJ6_SOLTU, M1AFQ7_SOLTU, M1AGI0_SOLTU, M1AK57_SOLTU, M1AQ97_SOLTU, M1AVA7_SOLTU, M1AVA8_SOLTU, M1B0X3_SOLTU, M1B176_SOLTU, M1B1L2_SOLTU, M1B9F0_SOLTU, M1BI78_SOLTU, M1BI95_SOLTU, M1BM73_SOLTU, M1BVC3_SOLTU, M1C633_SOLTU, M1C7E1_SOLTU, M1C8H3_SOLTU, M1CAA0_SOLTU, M1CAA2_SOLTU, M1CAR8_SOLTU, M1CLC3_SOLTU, M1CWQ8_SOLTU, M1CZL4_SOLTU, M1D058_SOLTU, M1D1D7_SOLTU, M1D4M5_SOLTU, M1D897_SOLTU -> Mixed, incl. Small GTPase mediated signal transduction, and Classical arabinogalactan protein
M0ZGM2_SOLTU, M0ZHD3_SOLTU, M0ZN52_SOLTU, M0ZZX4_SOLTU, M1A6P2_SOLTU, M1A6Y3_SOLTU, M1AEJ6_SOLTU, M1AFQ7_SOLTU, M1AGI0_SOLTU, M1AK57_SOLTU, M1AQ97_SOLTU, M1AVA7_SOLTU, M1AVA8_SOLTU, M1B176_SOLTU, M1B1L2_SOLTU, M1B9F0_SOLTU, M1BI78_SOLTU, M1BM73_SOLTU, M1C633_SOLTU, M1C7E1_SOLTU, M1CAA0_SOLTU, M1CAA2_SOLTU, M1CAR8_SOLTU, M1CLC3_SOLTU, M1CWQ8_SOLTU, M1D058_SOLTU, M1D4M5_SOLTU, M1D897_SOLTU -> Mixed, incl. Small GTPase mediated signal transduction, and NRAGE signals death through JNK
M0ZHD3_SOLTU, M0ZN52_SOLTU, M0ZZX4_SOLTU, M1A6P2_SOLTU, M1A6Y3_SOLTU, M1AFQ7_SOLTU, M1AGI0_SOLTU, M1AQ97_SOLTU, M1AVA7_SOLTU, M1B176_SOLTU, M1B1L2_SOLTU, M1B9F0_SOLTU, M1BI78_SOLTU, M1C633_SOLTU, M1C7E1_SOLTU, M1CAA0_SOLTU, M1CAA2_SOLTU, M1CAR8_SOLTU, M1CLC3_SOLTU, M1CWQ8_SOLTU, M1D058_SOLTU, M1D4M5_SOLTU, M1D897_SOLTU -> Small GTPase mediated signal transduction, and NRAGE signals death through JNK
M0ZHD3_SOLTU, M0ZZX4_SOLTU, M1A6P2_SOLTU, M1A6Y3_SOLTU, M1AVA7_SOLTU, M1B176_SOLTU, M1B9F0_SOLTU, M1C633_SOLTU, M1C7E1_SOLTU, M1D4M5_SOLTU, M1D897_SOLTU -> Small GTPase mediated signal transduction, and NRAGE signals death through JNK
